L-isoleucine biosynthesis in Marivita hallyeonensis

Class: Amino-acid biosynthesis. Proteins placed by automatic annotation (unreviewed entries).

Sub-pathway: 2-oxobutanoate from L-threonine
Step 1 of 1: threonine ammonia-lyase (EC 4.3.1.19). Genes: ilvA (SAMN05443551_2579, A0A1M5UCC5)
  L-threonine = 2-oxobutanoate + NH4(+) [RHEA:22108]

Sub-pathway: 2-oxobutanoate from pyruvate
Step 1 of 3: (R)-citramalate synthase (EC 2.3.3.21). Genes: SAMN05443551_1664 (A0A1M5R8P8)
  pyruvate + acetyl-CoA + H2O = (3R)-citramalate + CoA + H(+) [RHEA:19045]

Sub-pathway: L-isoleucine from 2-oxobutanoate
Step 1 of 4: acetolactate synthase (EC 2.2.1.6). Genes: SAMN05443551_1683 (A0A1M5RAJ1), SAMN05443551_1684 (A0A1M5RAK7)
  2 pyruvate + H(+) = (2S)-2-acetolactate + CO2 [RHEA:25249]
Step 2 of 4: ketol-acid reductoisomerase (NADP(+)) (EC 1.1.1.86); ketol-acid reductoisomerase [NAD(P)(+)] (EC 1.1.1.383). Genes: ilvC (SAMN05443551_3240, A0A1M5W3T8)
  (2R)-2,3-dihydroxy-3-methylbutanoate + NADP(+) = (2S)-2-acetolactate + NADPH + H(+) [RHEA:22068]
  (2R,3R)-2,3-dihydroxy-3-methylpentanoate + NADP(+) = (S)-2-ethyl-2-hydroxy-3-oxobutanoate + NADPH + H(+) [RHEA:13493]
Step 3 of 4: dihydroxy-acid dehydratase (EC 4.2.1.9). Genes: ilvD (SAMN05443551_2139, A0A1M5T9X2)
  (2R,3R)-2,3-dihydroxy-3-methylpentanoate = (S)-3-methyl-2-oxopentanoate + H2O [RHEA:27694]
  (2R)-2,3-dihydroxy-3-methylbutanoate = 3-methyl-2-oxobutanoate + H2O [RHEA:24809]
Step 4 of 4: branched-chain-amino-acid transaminase (EC 2.6.1.42). Genes: ilvE (SAMN05443551_0447, A0A1M5MAF0)
  L-leucine + 2-oxoglutarate = 4-methyl-2-oxopentanoate + L-glutamate [RHEA:18321]
  L-valine + 2-oxoglutarate = 3-methyl-2-oxobutanoate + L-glutamate [RHEA:24813]
  L-isoleucine + 2-oxoglutarate = (S)-3-methyl-2-oxopentanoate + L-glutamate [RHEA:24801]
